Protoporphyrin-IX biosynthesis in Actinoplanes octamycinicus

Class: Porphyrin-containing compound metabolism. Proteins placed by automatic annotation (unreviewed entries).

Sub-pathway: 5-aminolevulinate from L-glutamyl-tRNA(Glu)
Step 1 of 2: glutamyl-tRNA reductase (EC 1.2.1.70). Genes: hemA (BJY16_001053, A0A7W7GSP5)
  (S)-4-amino-5-oxopentanoate + tRNA(Glu) + NADP(+) = L-glutamyl-tRNA(Glu) + NADPH + H(+) [RHEA:12344]
Step 2 of 2: glutamate-1-semialdehyde 2,1-aminomutase (EC 5.4.3.8). Genes: hemL (BJY16_001863, A0A7W7GU62)
  (S)-4-amino-5-oxopentanoate = 5-aminolevulinate [RHEA:14265]

Sub-pathway: coproporphyrinogen-III from 5-aminolevulinate
Step 1 of 4: porphobilinogen synthase (EC 4.2.1.24). Genes: BJY16_001050 (A0A7W7GST0)
  2 5-aminolevulinate = porphobilinogen + 2 H2O + H(+) [RHEA:24064]
Step 4 of 4: uroporphyrinogen decarboxylase (EC 4.1.1.37). Genes: hemE (BJY16_000258, A0A7W7GR94)
  uroporphyrinogen III + 4 H(+) = coproporphyrinogen III + 4 CO2 [RHEA:19865]
